Vitamin B6 metabolism - Prevotella denticola
KEGG pathway pdn00750
Organism: Prevotella denticola (Prokaryotes > Bacteria > Bacteroidota > Prevotella)
Derived from the reference map by orthology, which does not show that the pathway is active here.
Class: Metabolism > Metabolism of cofactors and vitamins

Reactions
  2-Oxo-3-hydroxy-4-phosphobutanoate <=> O-Phospho-4-hydroxy-L-threonine. O-Phospho-4-hydroxy-L-threonine + 2-Oxoglutarate <=> 2-Oxo-3-hydroxy-4-phosphobutanoate + L-Glutamate (R05085, EC 2.6.1.52). Catalysed by phosphoserine aminotransferase: HMPREF9137_2470.
  O-Phospho-4-hydroxy-L-threonine => 2-Amino-3-oxo-4-phosphonooxybutyrate. O-Phospho-4-hydroxy-L-threonine + NAD+ <=> 2-Amino-3-oxo-4-phosphonooxybutyrate + NADH + H+ (R05681, EC 1.1.1.262). Catalysed by 4-hydroxythreonine-4-phosphate dehydrogenase: pdxA (HMPREF9137_1510).
  2-Amino-3-oxo-4-phosphonooxybutyrate => 3-Amino-2-oxopropyl phosphate. 2-Amino-3-oxo-4-phosphonooxybutyrate <=> 3-Amino-2-oxopropyl phosphate + CO2 (R07406, EC 1.1.1.262). Catalysed by 4-hydroxythreonine-4-phosphate dehydrogenase: pdxA.
  D-Ribose 5-phosphate + D-Glyceraldehyde 3-phosphate + L-Glutamine => Pyridoxal phosphate. D-Ribose 5-phosphate + D-Glyceraldehyde 3-phosphate + L-Glutamine <=> Pyridoxal phosphate + L-Glutamate + 3 H2O + Orthophosphate (R10089, EC 4.3.3.6). Catalysed by pyridoxal 5'-phosphate synthase pdxS subunit: HMPREF9137_0303; pyridoxal 5'-phosphate synthase pdxT subunit: pdxT (HMPREF9137_0304).
  Pyridoxal => Pyridoxal phosphate. ATP + Pyridoxal <=> ADP + Pyridoxal phosphate (R00174, EC 2.7.1.35). Catalysed by pyridoxine kinase: HMPREF9137_0429.
  Pyridoxine => Pyridoxine phosphate. ATP + Pyridoxine <=> ADP + Pyridoxine phosphate (R01909, EC 2.7.1.35). Catalysed by pyridoxine kinase: HMPREF9137_0429.
  Pyridoxamine => Pyridoxamine phosphate. ATP + Pyridoxamine <=> ADP + Pyridoxamine phosphate (R02493, EC 2.7.1.35). Catalysed by pyridoxine kinase: HMPREF9137_0429.

Modules complete in this genome
  Pyridoxal phosphate biosynthesis, R5P + glyceraldehyde-3P + glutamine => pyridoxal-P (M00916)
